NAD(+) biosynthesis in Hornefia porci

Class: Cofactor biosynthesis. Proteins placed by automatic annotation (unreviewed entries).

Sub-pathway: nicotinate D-ribonucleotide from nicotinate
Step 1 of 1: nicotinate phosphoribosyltransferase (EC 6.3.4.21). Genes: BHK98_06360 (A0A1Q9JHP4)
  5-phospho-alpha-D-ribose 1-diphosphate + nicotinate + ATP + H2O = nicotinate beta-D-ribonucleotide + ADP + phosphate + diphosphate [RHEA:36163]

Sub-pathway: deamido-NAD(+) from nicotinate D-ribonucleotide
Step 1 of 1: nicotinate-nucleotide adenylyltransferase (EC 2.7.7.18). Genes: nadD (BHK98_01310, A0A1Q9JF33)
  nicotinate beta-D-ribonucleotide + ATP + H(+) = deamido-NAD(+) + diphosphate [RHEA:22860]

Sub-pathway: NAD(+) from deamido-NAD(+) (ammonia route)
Step 1 of 1: NAD(+) synthase (EC 6.3.1.5). Genes: BHK98_05230 (A0A1Q9JHB8)
  deamido-NAD(+) + NH4(+) + ATP = AMP + diphosphate + NAD(+) + H(+) [RHEA:21188]
